A KEGG organism pathway
Organism: Microplitis demolitor (Eukaryotes > Animals > Insects > Hymenoptera)
Genes are placed on KEGG's reference pathway by orthology. The organism may not use every step.

Reactions
* OPC8-CoA => trans-2-Enoyl-OPC8-CoA. OPC8-CoA + FAD <=> trans-2-Enoyl-OPC8-CoA + FADH2 (R07888, EC 1.3.3.6). Catalysed by acyl-CoA oxidase: 103571631, 103574353, 103574506.
* OPC6-CoA => trans-2-Enoyl-OPC6-CoA. OPC6-CoA + FAD <=> trans-2-Enoyl-OPC6-CoA + FADH2 (R07892, EC 1.3.3.6). Catalysed by acyl-CoA oxidase: 103571631, 103574353, 103574506.
* OPC4-CoA => trans-2-Enoyl-OPC4-CoA. OPC4-CoA + FAD <=> trans-2-Enoyl-OPC4-CoA + FADH2 (R07896, EC 1.3.3.6). Catalysed by acyl-CoA oxidase: 103571631, 103574353, 103574506.
* Phosphatidylcholine => (9Z,12Z,15Z)-Octadecatrienoic acid. Phosphatidylcholine + H2O <=> 1-Acyl-sn-glycero-3-phosphocholine + (9Z,12Z,15Z)-Octadecatrienoic acid (R07859, EC 3.1.1.4). Catalysed by secretory phospholipase A2: 103568743, 103570877, 103573727, 103573728, 103573731, 103579412, GXIVsPLA2 (103580353), 106693374; phospholipase B1, membrane-associated: 103574893.

Name of this pathway: alpha-Linolenic acid metabolism - Microplitis demolitor
KEGG pathway mdl00592
Class: Metabolism > Lipid metabolism
